A KEGG organism pathway
Organism: Methanococcus mangrovi CF
Projected from a reference pathway through KEGG orthologs, so not all of it need apply to this organism.
Only part of this genome's gene assignments is listed here.

## Reactions
- Phenylpyruvate <=> L-Phenylalanine. L-Phenylalanine + 2-Oxoglutarate <=> Phenylpyruvate + L-Glutamate (R00694, EC 2.6.1.9). Catalysed by histidinol-phosphate aminotransferase: hisC (ACS5L2_05765).
- 3-(4-Hydroxyphenyl)pyruvate <=> L-Tyrosine. L-Tyrosine + 2-Oxoglutarate <=> 3-(4-Hydroxyphenyl)pyruvate + L-Glutamate (R00734, EC 2.6.1.9). Catalysed by histidinol-phosphate aminotransferase: hisC.

This pathway is Phenylalanine, tyrosine and tryptophan biosynthesis - Methanococcus mangrovi CF.
KEGG pathway mmvi00400
Class: Metabolism > Amino acid metabolism
